(R)-pantothenate biosynthesis in Staphylococcus epidermidis RP62A

Class: Cofactor biosynthesis. Proteins placed by automatic annotation (unreviewed entries).

Sub-pathway: (R)-pantoate from 3-methyl-2-oxobutanoate
Step 2 of 2: 2-dehydropantoate 2-reductase (EC 1.1.1.169). Genes: SERP2153 (Q5HL34), SERP2022 (Q5HLG5)
  (R)-pantoate + NADP(+) = 2-dehydropantoate + NADPH + H(+) [RHEA:16233]
